Tetrahydrofolylpolyglutamate biosynthesis in Etheostoma spectabile

Class: Cofactor biosynthesis. Proteins placed by automatic annotation (unreviewed entries).

Member: tetrahydrofolate synthase (EC 6.3.2.17). Genes: FQN60_008471 (A0A5J5CVJ5)
  (6S)-5,6,7,8-tetrahydrofolyl-(gamma-L-Glu)(n) + L-glutamate + ATP = (6S)-5,6,7,8-tetrahydrofolyl-(gamma-L-Glu)(n+1) + ADP + phosphate + H(+) [RHEA:10580]
